CoA synthesis in Succinivibrio dextrinosolvens H5
Subsystem of AGORA2 Succinivibrio dextrinosolvens H5, a genome-scale metabolic model of Succinivibrio dextrinosolvens H5, version 2.01. It holds 12 reactions and 8 genes.

- apoprotein + CoA -> acyl carrier protein + H+ + adenosine 3,5-bismonophosphate(4-) in the cytosol. acyl-carrier protein synthase (EC 2.7.8.7), no gene assigned.
- ATP + pantetheine <-> ADP + H+ + Pantetheine 4-phosphate in the cytosol. ATP:Pantothenate 4-Phosphotransferase (EC 2.7.1.33), encoded by g.244674.CDS.2269.
- ATP + H+ + Pantetheine 4-phosphate -> Dephospho-CoA + Diphosphate in the cytosol. Phosphopantetheine Adenylyltransferase (Ec 2.7.7.3), encoded by g.244674.CDS.454.
- ATP + Dephospho-CoA -> ADP + CoA + H+ in the cytosol. Dephospho Coenzyme A Kinase (EC 2.7.1.24), encoded by g.244674.CDS.886.
- 2-Dehydropantoate <-> 3-methyl-2-oxobutanoate + formaldehyde in the cytosol. 2 dehydropantoate formaldehyde lyase 3 methyl 2 oxobutanoate forming, encoded by g.244674.CDS.202.
- 3-methyl-2-oxobutanoate + H2O + 5,10-Methylenetetrahydrofolate -> 2-Dehydropantoate + 5,6,7,8-Tetrahydrofolate in the cytosol. 3-methyl-2-oxobutanoate hydroxymethyltransferase (EC 2.1.2.11), encoded by g.244674.CDS.139 or g.244674.CDS.202.
- 2-Dehydropantoate + H+ + NADPH <-> NADP+ + (R)-Pantoate in the cytosol. 2 dehydropantoate 2 reductase (EC 1.1.1.169), encoded by g.244674.CDS.1987.
- beta-alanine + ATP + (R)-Pantoate -> AMP + H+ + (R)-Pantothenate + Diphosphate in the cytosol. pantothenate synthase (EC 6.3.2.1), encoded by g.244674.CDS.234.
- ATP + (R)-Pantothenate -> D-4-Phosphopantothenate + ADP + H+ in the cytosol. Pantothenate Kinase (EC 2.7.1.33), encoded by g.244674.CDS.2269 or g.244674.CDS.2269.
- D-4-Phosphopantothenate + ATP + L-cysteine -> N-((R)-4-Phosphopantothenoyl)-L-cysteine + AMP + H+ + Diphosphate in the cytosol. Phosphopantothenate-Cysteine Ligase (EC 6.3.2.-, 6.3.2.5), encoded by g.244674.CDS.1740.
- N-((R)-4-Phosphopantothenoyl)-L-cysteine + H+ -> CO2 + Pantetheine 4-phosphate in the cytosol. Phosphopantothenoylcysteine Decarboxylase (EC 4.1.1.36), encoded by g.244674.CDS.1740 and g.244674.CDS.1740.
- D-4-Phosphopantothenate + CTP + L-cysteine -> N-((R)-4-Phosphopantothenoyl)-L-cysteine + CMP + H+ + Diphosphate in the cytosol. (R)-4-Phosphopantothenate:L-Cysteine Ligase Ec:6.3.2.5, encoded by g.244674.CDS.1740.

Genes: g.244674.CDS.202, g.244674.CDS.886, g.244674.CDS.1987, g.244674.CDS.139, g.244674.CDS.234, g.244674.CDS.2269, g.244674.CDS.1740, g.244674.CDS.454